Organism: Frischella perrara. Proteins placed by automatic annotation (unreviewed entries).

Sub-pathway: succinate from succinyl-CoA (ligase route)
Step 1 of 1: succinate--CoA ligase (ADP-forming) (EC 6.2.1.5); succinate--CoA ligase (GDP-forming) (EC 6.2.1.4). Genes: sucC (FPB0191_01507, A0A0A7S1C9), sucD (FPB0191_01506, A0A0A7S1J0)
  succinate + ATP + CoA = succinyl-CoA + ADP + phosphate [RHEA:17661]
  GTP + succinate + CoA = succinyl-CoA + GDP + phosphate [RHEA:22120]

Pathway: tricarboxylic acid cycle (carbohydrate metabolism) in Frischella perrara.
